# Amino acid metabolism > degradation > gamma-aminobutyrate (GABA) > gamma-hydroxybutyrate formation

Organism: Amborella trichopoda
Source: MapMan bin assignment (PLAZA 5.0)

Amino acid metabolism > degradation > gamma-aminobutyrate (GABA) > gamma-hydroxybutyrate formation > bifunctional gamma-hydroxybutyrate dehydrogenase and glyoxylate reductase (2):
ATR0598G122, ATR0026G044

Identifier: 4.2.2.3
Parent bin: Amino acid metabolism > degradation > gamma-aminobutyrate (GABA)
Child terms with annotated genes: Amino acid metabolism > degradation > gamma-aminobutyrate (GABA) > gamma-hydroxybutyrate formation > bifunctional gamma-hydroxybutyrate dehydrogenase and glyoxylate reductase (2)
